Pathway: Acarbose and validamycin biosynthesis - Candidatus Nitrosymbiomonas proteolyticus
KEGG pathway npy00525
Organism: Candidatus Nitrosymbiomonas proteolyticus (Prokaryotes > Bacteria > Armatimonadota > Nitrosymbiomonas)
The steps and any description are KEGG's general ones. This genome's genes are matched to them by orthology.
Class: Metabolism > Biosynthesis of other secondary metabolites

## Reactions
* D-Glucose 1-phosphate => dTDP-glucose. dTTP + D-Glucose 1-phosphate <=> Diphosphate + dTDP-glucose (R02328, EC 2.7.7.24). Catalysed by glucose-1-phosphate thymidylyltransferase: NPRO_05660, NPRO_09980.
* dTDP-glucose => dTDP-4-oxo-6-deoxy-D-glucose. dTDP-glucose <=> dTDP-4-oxo-6-deoxy-D-glucose + H2O (R06513, EC 4.2.1.46). Catalysed by dTDP-glucose 4,6-dehydratase: NPRO_04790, NPRO_09970.

## Compounds on the reference map, across all species
D-Glucose 1-phosphate; dTDP-glucose; dTDP-4-amino-4,6-dideoxy-D-glucose; Acarbose; dTDP-4-oxo-6-deoxy-D-glucose; Validamycin A; 2-epi-5-epi-Valiolone; 2-epi-5-epi-Valiolone 7-phosphate; 5-epi-Valiolone 7-phosphate; 5-epi-Valiolone; 2-Keto-5-epi-valiolone; Valienone; Valienone 7-phosphate; Salbostatin; Cetoniacytone A; Validoxylamine A; alpha-D-Sedoheptulopyranose 7-phosphate; Acarbose 7IV-phosphate; 5-epi-Valiolol 7-phosphate; 1-epi-Valienol 7-phosphate; 1,7-Diphospho-1-epi-valienol; NDP-1-epi-valienol 7-phosphate; dTDP-acarviose-7-phosphate; 1-epi-Valienol 1-phosphate; NDP-1-epi-valienol; Salbostatin 6'-phosphate; Validamine 7-phosphate; Validone 7-phosphate; Validoxylamine A 7'-phosphate; 2-Amino-5-epi-valiolone; 2-Aminovalienone; Cetoniacytone B; Validamycin B; Valienol 1-phosphate; GDP-valienol; Valienol 7-phosphate

## Related pathways
* Pentose phosphate pathway; Amino sugar and nucleotide sugar metabolism
